# Bacterial secretion system - Hypericibacter terrae
KEGG pathway htq03070
Organism: Hypericibacter terrae (Prokaryotes > Bacteria > Alphaproteobacteria > Hypericibacter)
Genes are placed on KEGG's reference pathway by orthology. The organism may not use every step.
Class: Environmental Information Processing > Membrane transport

Genes
- FRZ44_40360: type I secretion protein TolC [K12340]
- FRZ44_17380: hypothetical protein [K02453]
- FRZ44_17720: type II secretion system protein GspD [K02453]
- FRZ44_45860: hypothetical protein [K12257]
- secF (FRZ44_26790): protein-export membrane protein SecF [K03074]
- secE (FRZ44_29540): protein translocase subunit SecE [K03073]
- FRZ44_24890: hypothetical protein [K03075]
- secY (FRZ44_29210): protein translocase subunit SecY [K03076]
- FRZ44_26810: hypothetical protein [K03210]
- yidC (FRZ44_05190): membrane protein insertase YidC [K03217]
- secA (FRZ44_44890): protein translocase subunit SecA [K03070; EC 7.4.2.8]
- FRZ44_49230: hypothetical protein [K03110]
- secB (FRZ44_51900): protein-export protein SecB [K03071]
- ffh (FRZ44_49140): signal recognition particle protein [K03106; EC 3.6.5.4]
- FRZ44_26900: hypothetical protein [K03116]
- tatB (FRZ44_26890): Sec-independent protein translocase protein TatB [K03117]
- tatC (FRZ44_26880): Sec-independent protein translocase protein TatC [K03118]
- FRZ44_01170: serine/threonine protein kinase [K11912; EC 2.7.11.1]
